Pathway: Folate biosynthesis - Geobacter sulfurreducens PCA
KEGG pathway gsu00790
Organism: Geobacter sulfurreducens PCA (Prokaryotes > Bacteria > Thermodesulfobacteriota > Geobacter)
Projected from a reference pathway through KEGG orthologs, so not all of it need apply to this organism.
Class: Metabolism > Metabolism of cofactors and vitamins

[Tetrahydrofolate biosynthesis, GTP => THF (module M00126, partly present)]
1) GTP => Formamidopyrimidine nucleoside triphosphate. GTP + H2O <=> Formamidopyrimidine nucleoside triphosphate (R00428, EC 3.5.4.16). Catalysed by GTP cyclohydrolase IB: folE (GSU0484).
2) Formamidopyrimidine nucleoside triphosphate => 2,5-Diaminopyrimidine nucleoside triphosphate. Formamidopyrimidine nucleoside triphosphate + H2O <=> 2,5-Diaminopyrimidine nucleoside triphosphate + Formate (R05046, EC 3.5.4.16). Catalysed by GTP cyclohydrolase IB: folE.
3) 2,5-Diaminopyrimidine nucleoside triphosphate <=> 2,5-Diamino-6-(5'-triphosphoryl-3',4'-trihydroxy-2'-oxopentyl)-amino-4-oxopyrimidine (R05048, EC 3.5.4.16). Catalysed by GTP cyclohydrolase IB: folE.
4) 2,5-Diamino-6-(5'-triphosphoryl-3',4'-trihydroxy-2'-oxopentyl)-amino-4-oxopyrimidine => 7,8-Dihydroneopterin 3'-triphosphate. 7,8-Dihydroneopterin 3'-triphosphate + H2O <=> 2,5-Diamino-6-(5'-triphosphoryl-3',4'-trihydroxy-2'-oxopentyl)-amino-4-oxopyrimidine (R04639, EC 3.5.4.16). Catalysed by GTP cyclohydrolase IB: folE.
5) 7,8-Dihydroneopterin 3'-triphosphate => Dihydroneopterin phosphate. Reaction R04638. No gene is listed for this step.
6) Dihydroneopterin phosphate => 7,8-Dihydroneopterin. Reaction R04621. No gene is listed for this step.
7) 7,8-Dihydroneopterin => 6-(Hydroxymethyl)-7,8-dihydropterin. Reaction R03504. No gene is listed for this step.
8) 6-(Hydroxymethyl)-7,8-dihydropterin => 6-Hydroxymethyl-7,8-dihydropterin diphosphate. ATP + 6-(Hydroxymethyl)-7,8-dihydropterin <=> AMP + 6-Hydroxymethyl-7,8-dihydropterin diphosphate (R03503, EC 2.7.6.3). Catalysed by 2-amino-4-hydroxy-6-hydroxymethyldihydropteridine diphosphokinase: folK (GSU2979).
9) From the product of step 7: 6-(Hydroxymethyl)-7,8-dihydropterin => Dihydropteroate. 6-(Hydroxymethyl)-7,8-dihydropterin + 4-Aminobenzoate <=> Dihydropteroate + H2O (R03066, EC 2.5.1.15). Catalysed by dihydropteroate synthase: folP (GSU1808).
10) From the product of step 8: 6-Hydroxymethyl-7,8-dihydropterin diphosphate => Dihydropteroate. 6-Hydroxymethyl-7,8-dihydropterin diphosphate + 4-Aminobenzoate <=> Diphosphate + Dihydropteroate (R03067, EC 2.5.1.15). Catalysed by dihydropteroate synthase: folP.
11) Dihydropteroate => Dihydrofolate. ATP + Dihydropteroate + L-Glutamate <=> ADP + Orthophosphate + Dihydrofolate (R02237, EC 6.3.2.12, 6.3.2.17). Catalysed by dihydrofolate synthase / folylpolyglutamate synthase: folC (GSU2368).
12) Dihydrofolate <=> Tetrahydrofolate. Tetrahydrofolate + NAD+ <=> Dihydrofolate + NADH + H+ (R00936, EC 1.5.1.3). Catalysed by dihydrofolate reductase: folA (GSU0571). Alternatively: Tetrahydrofolate + NADP+ <=> Dihydrofolate + NADPH + H+ (R00939, EC 1.5.1.3). Catalysed by dihydrofolate reductase: folA.

[PreQ1 biosynthesis, GTP => 7-Aminomethyl-7-deazaguanine (module M00988, partly present)]
1) GTP => Formamidopyrimidine nucleoside triphosphate. Reaction R00428 (folE), as in step 1 of module M00126.
2) Formamidopyrimidine nucleoside triphosphate => 2,5-Diaminopyrimidine nucleoside triphosphate. Reaction R05046 (folE), as in step 2 of module M00126.
3) 2,5-Diaminopyrimidine nucleoside triphosphate => 2,5-Diamino-6-(5'-triphosphoryl-3',4'-trihydroxy-2'-oxopentyl)-amino-4-oxopyrimidine. Reaction R05048 (folE), as in step 3 of module M00126.
4) 2,5-Diamino-6-(5'-triphosphoryl-3',4'-trihydroxy-2'-oxopentyl)-amino-4-oxopyrimidine => 7,8-Dihydroneopterin 3'-triphosphate. Reaction R04639 (folE), as in step 4 of module M00126.
5) 7,8-Dihydroneopterin 3'-triphosphate => 6-Carboxy-5,6,7,8-tetrahydropterin. 7,8-Dihydroneopterin 3'-triphosphate + H2O <=> 6-Carboxy-5,6,7,8-tetrahydropterin + Acetaldehyde + Triphosphate (R09959, EC 4.1.2.50). Catalysed by 6-pyruvoyltetrahydropterin/6-carboxytetrahydropterin synthase: queD (GSU1720).
6) 6-Carboxy-5,6,7,8-tetrahydropterin => 7-Carboxy-7-carbaguanine. 6-Carboxy-5,6,7,8-tetrahydropterin <=> 7-Carboxy-7-carbaguanine + Ammonia (R10002, EC 4.3.99.3). Catalysed by 7-carboxy-7-deazaguanine synthase: queE (GSU1721).
7) 7-Carboxy-7-carbaguanine => 7-Cyano-7-carbaguanine. 2 ATP + Ammonia + 7-Carboxy-7-carbaguanine <=> 2 AMP + 2 Diphosphate + 7-Cyano-7-carbaguanine (R09978, EC 6.3.4.20). Catalysed by 7-cyano-7-deazaguanine synthase: queC (GSU0483).
8) 7-Cyano-7-carbaguanine => 7-Aminomethyl-7-carbaguanine. Reaction R07605. No gene is listed for this step.

[Molybdenum cofactor biosynthesis, GTP => molybdenum cofactor (module M00880, partly present)]
1) GTP => (8S)-3',8-Cyclo-7,8-dihydroguanosine 5'-triphosphate. GTP + S-Adenosyl-L-methionine + Reduced acceptor <=> (8S)-3',8-Cyclo-7,8-dihydroguanosine 5'-triphosphate + 5'-Deoxyadenosine + L-Methionine + Acceptor (R09394, EC 4.1.99.22). Catalysed by GTP 3',8-cyclase: moaA (GSU3146).
2) (8S)-3',8-Cyclo-7,8-dihydroguanosine 5'-triphosphate => Precursor Z. (8S)-3',8-Cyclo-7,8-dihydroguanosine 5'-triphosphate + H2O <=> Precursor Z + Diphosphate (R11372, EC 4.6.1.17). Catalysed by cyclic pyranopterin monophosphate synthase: moaC (GSU2704).
3) Precursor Z => Molybdopterin. Precursor Z + 2 Thiocarboxy-[sulfur-carrier protein] <=> Molybdopterin + 2 Sulfur-carrier protein (R09395, EC 2.8.1.12). Catalysed by molybdopterin synthase catalytic subunit: moaE (GSU2699).
4) Molybdopterin => Adenylated molybdopterin. Reaction R09726. No gene is listed for this step.
5) Adenylated molybdopterin => Molybdoenzyme molybdenum cofactor. Adenylated molybdopterin + Molybdate <=> Molybdoenzyme molybdenum cofactor + AMP + H2O (R09735, EC 2.10.1.1). Catalysed by molybdopterin molybdotransferase: moeA (GSU2703).

[Further reactions]
  GTP => 2,5-Diamino-6-(5-phospho-D-ribosylamino)pyrimidin-4(3H)-one. GTP + 4 H2O <=> Formate + 2,5-Diamino-6-(5-phospho-D-ribosylamino)pyrimidin-4(3H)-one + 2 Orthophosphate (R00425, EC 3.5.4.25). Catalysed by 3,4-dihydroxy 2-butanone 4-phosphate synthase / GTP cyclohydrolase II: ribA (GSU1690).
  7,8-Dihydroneopterin 3'-triphosphate => 6-Pyruvoyltetrahydropterin. 7,8-Dihydroneopterin 3'-triphosphate <=> 6-Pyruvoyltetrahydropterin + Triphosphate (R04286, EC 4.2.3.12). Catalysed by 6-pyruvoyltetrahydropterin/6-carboxytetrahydropterin synthase: queD.
  4-(beta-D-Ribofuranosyl)aniline 5'-phosphate + 6-Hydroxymethyl-7,8-dihydropterin diphosphate => N-[(7,8-Dihydropterin-6-yl)methyl]-4-(beta-D-ribofuranosyl)aniline 5'-phosphate. 6-Hydroxymethyl-7,8-dihydropterin diphosphate + 4-(beta-D-Ribofuranosyl)aniline 5'-phosphate <=> N-[(7,8-Dihydropterin-6-yl)methyl]-4-(beta-D-ribofuranosyl)aniline 5'-phosphate + Diphosphate (R10339, EC 2.5.1.105). Catalysed by 7,8-dihydropterin-6-yl-methyl-4-(beta-D-ribofuranosyl)aminobenzene 5'-phosphate synthase: GSU0397.
  Dihydrofolate <=> Folate. Dihydrofolate + NAD+ <=> Folate + NADH + H+ (R02235, EC 1.5.1.3). Catalysed by dihydrofolate reductase: folA.
  Folate => Tetrahydrofolate. Tetrahydrofolate + 2 NAD+ <=> Folate + 2 NADH + 2 H+ (R00937, EC 1.5.1.3). Catalysed by dihydrofolate reductase: folA.
  Tetrahydrofolate <=> THF-L-glutamate. ATP + Tetrahydrofolate + L-Glutamate <=> ADP + Orthophosphate + THF-L-glutamate (R00942, EC 6.3.2.17). Catalysed by dihydrofolate synthase / folylpolyglutamate synthase: folC.
  Folate => Tetrahydrofolate. Tetrahydrofolate + 2 NADP+ <=> Folate + 2 NADPH + 2 H+ (R00940, EC 1.5.1.3). Catalysed by dihydrofolate reductase: folA.
  Dihydrofolate <=> Folate. Dihydrofolate + NADP+ <=> Folate + NADPH + H+ (R02236, EC 1.5.1.3). Catalysed by dihydrofolate reductase: folA.
  7,8-Dihydrobiopterin => Tetrahydrobiopterin. Tetrahydrobiopterin + NADP+ <=> 7,8-Dihydrobiopterin + NADPH + H+ (R11765, EC 1.5.1.3). Catalysed by dihydrofolate reductase: folA.
  Molybdoenzyme molybdenum cofactor => Guanylyl molybdenum cofactor. Molybdoenzyme molybdenum cofactor + GTP <=> Guanylyl molybdenum cofactor + Diphosphate (R11581, EC 2.7.7.77). Catalysed by molybdopterin-guanine dinucleotide biosynthesis protein: mobA-1_mobB (GSU3147).
  Molybdoenzyme molybdenum cofactor => Cytidylyl molybdenum cofactor. Molybdoenzyme molybdenum cofactor + CTP <=> Cytidylyl molybdenum cofactor + Diphosphate (R11582, EC 2.7.7.76). Catalysed by molybdenum cofactor cytidylyltransferase: GSU0203.
  Chorismate => 4-Amino-4-deoxychorismate. Chorismate + L-Glutamine <=> 4-Amino-4-deoxychorismate + L-Glutamate (R01716, EC 2.6.1.85). Catalysed by para-aminobenzoate synthetase / 4-amino-4-deoxychorismate lyase: GSU0523.
  4-Amino-4-deoxychorismate => 4-Aminobenzoate. 4-Amino-4-deoxychorismate <=> 4-Aminobenzoate + Pyruvate (R05553, EC 4.1.3.38). Catalysed by para-aminobenzoate synthetase / 4-amino-4-deoxychorismate lyase: GSU0523.
  THF-polyglutamate <=> THF-polyglutamate. ATP + THF-polyglutamate(n) + L-Glutamate <=> ADP + Orthophosphate + THF-polyglutamate(n+1) (R04241, EC 6.3.2.17). Catalysed by dihydrofolate synthase / folylpolyglutamate synthase: folC.
